# Cobalamin transport and metabolism - Streptomyces pristinaespiralis
KEGG pathway spri04980
Organism: Streptomyces pristinaespiralis (Prokaryotes > Bacteria > Actinomycetota > Streptomyces)
Derived from the reference map by orthology, which does not show that the pathway is active here.
Class: Organismal Systems > Digestive system

[Interactions and regulation (reference wiring, genes placed by orthology)]
- SPRI_2510 [MMAB] activates Cob(II)alamin by binding.
- Cobamide coenzyme activates SPRI_6907 [MUT]/SPRI_6908 [MUT].
- Cobamide coenzyme binds SPRI_2494 [MMAA]/SPRI_6906 [MMAA].
- SPRI_2494 [MMAA]/SPRI_6906 [MMAA] binds SPRI_6907 [MUT]/SPRI_6908 [MUT].

[Genes]
- SPRI_2510: Cob(I)yrinic acid a,c-diamide adenosyltransferase [K00798; EC 2.5.1.17]
- SPRI_2494: transporter [K07588; EC 3.6.5.-]
- SPRI_6906: membrane ATPase/protein kinase [K07588; EC 3.6.5.-]
- SPRI_6907: methylmalonyl-CoA mutase [K01847; EC 5.4.99.2]
- SPRI_6908: methylmalonyl-CoA mutase [K01847; EC 5.4.99.2]
- SPRI_0180: methionine synthase [K00548; EC 2.1.1.13]
- SPRI_5899: methionine synthase [K00548; EC 2.1.1.13]
- SPRI_7173: methionine synthase [K00548; EC 2.1.1.13]
